One subsystem of EMBL GEMs Desulfomicrobium escambiense DSM 10707, a genome-scale metabolic model of Desulfomicrobium escambiense DSM 10707: 5 reactions and 4 genes.
The model file names no subsystems; reactions are grouped by the subsystem or pathway that their identifiers have in BiGG, VMH, KEGG or MetaCyc, so a group may be only a fragment of its pathway.

1. Benzoate CoA ligase, EC 6.2.1.25
   ATP + Coenzyme A + 4 H+ + Benzoate → AMP + Diphosphate + Benzoyl-CoA  (cytosol)
   Genes: WP_084435159.1

2. Succinyl:benzoate CoA transferase
   4 H+ + Succinyl-CoA + Benzoate ⇌ Succinate + Benzoyl-CoA  (cytosol)

3. 4-hydroxybenzoate--coenzyme A ligase, EC 6.2.1.27
   4-Hydroxybenzoate + ATP + Coenzyme A → AMP + Diphosphate + 4 hydroxybenoyl CoA  (cytosol)
   Genes: WP_084435159.1

4. 4-hydroxybenzoylCoA reducatse
   6 H+ + 4 hydroxybenoyl CoA + Ferredoxin (reduced form 4:2) → H2O + Benzoyl-CoA + Ferredoxin (oxidized form 4:2)  (cytosol)
   Genes: WP_028576014.1 and WP_028576015.1 and WP_028576016.1

5. P-cresol methylhydroxylase (membrane bound, enzyme)
   H2O + P-Cresol + 2 Periplasmic cytochromes c type oxidized → 2 H+ + 4-Hydroxy-benzyl alcohol + 2 Periplasmic cytochromes c type - reduced  (periplasm)

Subsystem: Aromatic Compound degradation